superpathway of rosmarinic acid biosynthesis

Organism: Fragaria vesca subsp. Vesca
Source: Fvesca_vescaCyc enzyme list, placed on PMN pathways by enzyme name (computationally predicted pathway/genome database)

Identifier: PWY-5071
Pathway class: Cinnamate Biosynthesis
Sub-pathways: rosmarinic acid biosynthesis II; rosmarinic acid biosynthesis I
Linked pathways: L-tyrosine -> L-tyrosine biosynthesis II
Expected taxonomic range: Tracheophyta
Expected taxonomic range: Tracheophyta
References: PMID 12482446, 12721853, 11943155, 5484678, 15284489, 16133208, 7948897

Summary (from the reference record of this pathway):
General background: This superpathway illustrates the metabolic steps of the rosmarinic acid biosynthesis. Rosmarinic acid (RA) is an ester of caffeic acid and 3,4-dihydrophenyllactic acid and is widely spread in species of the Lamiaceae and Boraginaceae [PMID 12482446] but also occurs in lower plants such as ferns and hornworts [PMID 12721853]. Beside rosmarinic acid its 3'-O-β-glucoside (rosmarinic acid 3'-O-β-glucoside) has been identified in the hornwort Anthoceros agrestis [PMID 16133208] accumulating up to 1% of the cell dry weight. Other rosmarinic acid derivatives of biological importance are lithospermic acid, a conjugate of rosmarinic acid and caffeic acid, and lithospermic acid B a dimer of rosmarinic acid [PMID 12482446]. The biosynthesis of rosmarinic acid has been extensively studied for two reasons. Rosmarinic acid has been shown to be a useful compound with regard to medicine virtue and as food additive. In addition, RA is considered as a preformed, constitutively accumulated compound involved in the defense against microbes. The other reason was the challenge to unravel the interesting biosynthesis consisting of two parallel biosynthetic pathways that have to be regulated in a coordinated manner [PMID 11943155]. About the pathway: RA biosynthesis has been first investigated in Mentha arvense and Mentha piperita [PMID 5484678] confirming the involvement of two parallel pathways for the making of rosmarinic acid. The metabolic origin for the formation of the two crucial compounds coumaroyl-CoA and 4-hydroxyphenyllactate was identified as L-phenylalanine and L-tyrosine, respectively. The most experimental support for the RA biosynthesis has been obtained from species of the Lamiaceae family (Coleus blumei, Anchusa officinalis) elucidating the detailed enzymatic steps resulting in the formation of RA (rosmarinic acid biosynthesis I) [PMID 12482446]. Coumaroyl-CoA is one of the essential components being used for the assembly of rosmarinic acid. It is derived from L-phenylalanine in three well characterized enzymatic steps in plants catalyzed by L-phenylalanine-ammonia-lyase (PAL), cinnamic acid 4-hydroxylase (C4H) and 4-coumaric acid-CoA ligase (4CL) (compare phenylpropanoid biosynthesis, initial reactions). The other metabolic branch contributing to the biosynthesis of RA originates from L-tyrosine resulting in the formation of 4-hydroxyphenyllactate (4HPL). The two moieties of the parallel pathways are connected by rosmarinic acid synthase (RAS) catalyzing a transesterification reaction. The RAS accepted caffeoyl-CoA and 3,4-dihydroxyphenyllactic acid (DHPL) resulting in the formation of rosmarinic acid. It should be noted that only the R(+)-stereoisomer of 3,4-dihydroxyphenyllactic acid is accepted by the RAS. On the other side 4-coumaroyl-CoA and either DHPL or its monohydroxylated isomer, 4-hydroxyphenyllactic acid (pHPL) was converted to their corresponding coumaroyl-hydroxyphenyllactates. The enzymatic capability of RAS and the precedent enzyme hydroxypuruvate reductase [PMID 15284489] to accept different substrates (mono- or dihydroxylated forms of phenyllactates/phenylacetates) prompted the proposition for a potential second biosynthetic route for RA (rosmarinic acid biosynthesis II). The enzyme catalyzing the entry step into this potential pathway is tyrosine hydroxylase (EC 1.14.16.2) and has been purified from Portulaca grandiflora. The formation of L-3,4-dihydroxyphenylalanine (DOPA) can also be accomplished by the action of polyphenol oxidases (EC 1.10.3.1) (e.g. [PMID 7948897]). It is not known precisely at what stage or order in the rosmarinic acid biosynthesis the two hydroxygroups in the 3- and 3'-position of the phenolic rings of 4-coumaroyl-4'-hydroxyphenyllactate are introduced. These two last steps are catalyzed by two separate cytochrome P450 dependent monooxygenases introducing hydroxyl groups to the 3- and 3'-position of 4-coumaroyl-4'-hydroxyphenyllactate [PMID 11943155]. Whereas the 3-hydroxylation of this hydroxycinnamic acid ester has been established the 3'-hydroxylation has yet to be fully characterized.

Reactions in order:
[rosmarinic acid biosynthesis II]
1. 5,6,7,8-tetrahydrobiopterin + L-tyrosine + dioxygen => L-dopa + 4a-hydroxy-L-erythro-5,6,7,8-tetrahydrobiopterin (EC 1.14.16.2; TYROSINE-3-MONOOXYGENASE-RXN)
   no enzyme is linked to this step in the database
2. L-dopa + 2-oxoglutarate <=> 3-(3,4-dihydroxyphenyl)pyruvate + L-glutamate (EC 2.6.1.49; 2.6.1.49-RXN)
   no enzyme is linked to this step in the database
3. 3-(3,4-dihydroxyphenyl)pyruvate + NAD(P)H + H+ => (R)-3-(3,4-dihydroxyphenyl)lactate + NAD(P)+ (EC 1.1.1.237; RXN-7632)
   enzyme: hydroxyphenyllactate dehydrogenase, encoded by FvH4_6g31711, FvH4_6g31720, FvH4_6g31721
4. (R)-3-(3,4-dihydroxyphenyl)lactate + (E)-caffeoyl-CoA => rosmarinate + coenzyme A (EC 2.3.1.140; RXN-7633)
   no enzyme is linked to this step in the database
[rosmarinic acid biosynthesis I]
5. L-phenylalanine => trans-cinnamate + ammonium (EC 4.3.1.25, 4.3.1.24; PHENYLALANINE-AMMONIA-LYASE-RXN)
   enzyme: phenylalanine ammonia-lyase, encoded by FvH4_7g19130, FvH4_6g16060
6. H+ + trans-cinnamate + dioxygen + NADPH => H2O + NADP+ + 4-coumarate (EC 1.14.13.11; TRANS-CINNAMATE-4-MONOOXYGENASE-RXN)
   enzyme: cinnamate 4-hydroxylase, encoded by FvH4_3g40570, FvH4_4g06180
7. 4-coumarate + coenzyme A + ATP => (E)-4-coumaroyl-CoA + AMP + diphosphate (EC 6.2.1.12; 4-COUMARATE--COA-LIGASE-RXN)
   enzyme: 4-coumarate--CoA ligase, encoded by FvH4_2g37640, FvH4_7g33990, FvH4_4g09340, FvH4_1g27440, FvH4_1g27450, FvH4_6g27940
8. (R+)-3-(4-hydroxyphenyl)lactate + (E)-4-coumaroyl-CoA => 4-coumaroyl-4'-hydroxyphenyllactate + coenzyme A (EC 2.3.1.-; RXN-7626)
   no enzyme is linked to this step in the database
9. 4-coumaroyl-4'-hydroxyphenyllactate + a reduced [NADPH-hemoprotein reductase] + dioxygen => 4-coumaroyl-3',4'-dihydroxyphenyllactate + an oxidized [NADPH-hemoprotein reductase] + H2O (EC 1.14.14.-; RXN-7630)
   no enzyme is linked to this step in the database
10. 4-coumaroyl-3',4'-dihydroxyphenyllactate + a reduced [NADPH-hemoprotein reductase] + dioxygen => rosmarinate + an oxidized [NADPH-hemoprotein reductase] + H2O (EC 1.14.14.-; RXN-7631)
   no enzyme is linked to this step in the database
11. 4-coumaroyl-4'-hydroxyphenyllactate + a reduced [NADPH-hemoprotein reductase] + dioxygen => caffeoyl-4'-hydroxyphenyllactate + an oxidized [NADPH-hemoprotein reductase] + H2O (EC 1.14.14.-; RXN-7628)
   no enzyme is linked to this step in the database
   follows step 8
12. caffeoyl-4'-hydroxyphenyllactate + a reduced [NADPH-hemoprotein reductase] + dioxygen => rosmarinate + an oxidized [NADPH-hemoprotein reductase] + H2O (EC 1.14.14.-; RXN-7629)
   no enzyme is linked to this step in the database
13. L-tyrosine + 2-oxoglutarate <=> 3-(4-hydroxyphenyl)pyruvate + L-glutamate (EC 2.6.1.1, 2.6.1.57, 2.6.1.5, 2.6.1.27; TYROSINE-AMINOTRANSFERASE-RXN)
   enzyme: aromatic-amino-acid transaminase, encoded by FvH4_2g15360, FvH4_3g09470, FvH4_3g09472, FvH4_3g09540
   enzyme: tyrosine aminotransferase, encoded by FvH4_3g19340, FvH4_7g28260, FvH4_4g25850, FvH4_6g26600, FvH4_6g26610, FvH4_6g31270
14. 3-(4-hydroxyphenyl)pyruvate + NAD(P)H + H+ => (R+)-3-(4-hydroxyphenyl)lactate + NAD(P)+ (EC 1.1.1.237; 1.1.1.222-RXN)
   enzyme: (R+)-3-(4-hydroxyphenyl)lactate:NADP+ oxidoreductase, encoded by FvH4_6g31711, FvH4_6g31720, FvH4_6g31721

Genes (23): FvH4_6g31711, FvH4_6g31720, FvH4_6g31721, FvH4_7g19130, FvH4_6g16060, FvH4_3g40570, FvH4_4g06180, FvH4_2g37640, FvH4_7g33990, FvH4_4g09340, FvH4_1g27440, FvH4_1g27450, FvH4_6g27940, FvH4_2g15360, FvH4_3g09470, FvH4_3g09472, FvH4_3g09540, FvH4_3g19340, FvH4_7g28260, FvH4_4g25850, FvH4_6g26600, FvH4_6g26610, FvH4_6g31270
